EMBL GEMs Rhodococcus defluvii Ca11: genome-scale metabolic model of Rhodococcus defluvii Ca11
Built automatically with CarveMe from the RefSeq genome (Machado et al. 2018, PMID 30192979).

The model has 1449 reactions, 1062 metabolites and 869 genes. Metabolites by compartment: cytosol 793, extracellular space 141, periplasm 128.
The model file names no subsystems; reactions are grouped by the subsystem or pathway that their identifiers have in BiGG, VMH, KEGG or MetaCyc, so a group may be only a fragment of its pathway.

Subsystems (reactions, genes):
- Exchange and demand reactions: 143, 0
- Cofactor and Prosthetic Group Biosynthesis: 126, 117
- Transport, Inner Membrane: 104, 60
- Cell Envelope Biosynthesis: 91, 48
- Transport: 73, 60
- Alternate Carbon Metabolism: 70, 61
- Nucleotide Salvage Pathway: 70, 49
- Glycerophospholipid metabolism: 58, 23
- Membrane Lipid Metabolism: 50, 28
- Transport, Outer Membrane Porin: 46, 1
- Transport, extracellular: 36, 24
- Inorganic Ion Transport and Metabolism: 30, 25
- Arginine and proline metabolism: 27, 26
- Glycolysis / Gluconeogenesis: 23, 32
- Purine and Pyrimidine Biosynthesis: 21, 23
- Tyrosine, Tryptophan, and Phenylalanine Metabolism: 20, 20
- Reactions with no subsystem: 19, 14
- Valine, leucine, and isoleucine metabolism: 18, 18
- Aromatic Compounds Degradation, Toluene Pathway: 18, 7
- Oxidative Phosphorylation: 18, 42
- Methionine Metabolism: 16, 14
- Folate Metabolism: 16, 12
- Murein Recycling: 15, 6
- Citric Acid Cycle: 13, 21
- Threonine and Lysine Metabolism: 13, 17
- Transport, Outer Membrane: 12, 0
- Aromatic Compounds Degradation, B Ketoadipate pathway: 11, 10
- Pyruvate metabolism: 11, 13
- Histidine metabolism: 11, 12
- Carbohydrates and related molecules: 10, 5
- Membrane Metabolism: 10, 2
- Aromatic Compound degradation: 10, 8
- Fatty Acid Metabolism: 10, 8
- Cysteine Metabolism: 8, 13
- Glycine and Serine Metabolism: 8, 8
- Pentose phosphate pathway: 8, 9
- Anaplerotic Reactions: 8, 8
- Murein Biosynthesis: 8, 5
- 4 hydroxyphenylacetate catabolism: 7, 7
- Nitrogen metabolism: 7, 6
- Phosphate and sulfur: 7, 1
- Glutamate metabolism: 7, 11
- Tyrosine metabolism: 6, 5
- Redox Metabolism: 6, 9
- Lysine metabolism: 6, 4
- Lipids: 5, 5
- Vitamins and Cofactor Biosynthesis: 5, 3
- Alanine and Aspartate Metabolism: 5, 8
- Sulfur metabolism: 5, 4
- Valine, leucine and isoleucine degradation: 5, 4
- Fatty acid activation: 5, 10
- Energy Metabolism: 5, 4
- Methylglyoxal Metabolism: 4, 8
- Polyprenyl Metabolism: 4, 1
- Lipopolysaccharide Biosynthesis / Recycling: 4, 0
- Fatty Acid Degradation: 3, 10
- Propanoate metabolism: 3, 10
- Nucleotide Metabolism: 3, 3
- TCA cycle: 3, 6
- Amino Acid Metabolism: 3, 5
- Starch and sucrose metabolism: 3, 3
- Putative Transporters: 3, 1
- PHAs Metabolism: 2, 1
- Purine synthesis: 2, 1
- Glycerolipid metabolism: 2, 4
- Other Amino Acid Metabolism: 2, 2
- Glycine, serine and threonine metabolism: 2, 3
- Alternate Carbon and Nitrogen source, Amines and Polyamines Metabolism: 2, 3
- Riboflavin metabolism: 2, 2
- Membrane bioenergetics: 2, 2
- Galactose metabolism: 2, 0
- Glyoxylate and dicarboxylate metabolism: 2, 4
- Glycine, serine, alanine, and threonine metabolism: 2, 1
- Central Metabolism: 2, 2
- Channel-type facilitator: 2, 5
- Fructose and mannose metabolism: 2, 2
- Sugar Metabolism: 2, 2
- Biomass and maintenance functions: 2, 4
- Gluconeogenesis: 2, 4
- Respiration: 2, 2
- Cofactor Metabolism: 2, 2
- Benzoate degradation: 1, 3
- Urea cycle and metabolism of amino groups: 1, 1
- Aminosugars metabolism: 1, 0
- Transport of unknown mechanism: 1, 0
- IMP Biosynthesis: 1, 3
- Ubiquinone Biosynthesis: 1, 1
- beta-Alanine metabolism: 1, 0
- Cellulose Metabolism: 1, 0
- Transport, ABC system: 1, 3
- Methanogenesis: 1, 3
- Pyrimidine metabolism: 1, 1
- Folate biosynthesis: 1, 0
- UTP/CTP de novo Synthesis: 1, 1
- Methane metabolism: 1, 2
- One carbon pool by folate: 1, 1
- Glutathione metabolism: 1, 2
- Butanoate metabolism: 1, 3
- Citrate cycle (TCA cycle): 1, 1
- Photosynthesis: 1, 1
- Inositol phosphate metabolism: 1, 1
- 1 2 Propanediol Catabolism: 1, 1
- Inositol Metabolism: 1, 1
- Nicotinate and nicotinamide metabolism: 1, 1
- Purine metabolism: 1, 1
- Other: 1, 0
- Nitrite metabolism: 1, 1
- CoA Biosynthesis: 1, 0
- Vitamin B6 metabolism: 1, 1
- Pyridoxine Metabolism: 1, 1
- Amino acids and related molecules: 1, 0
- Nucleotides: 1, 4
- PEP-dependent transporter: 1, 0
- Secondary transporters: 1, 0
- Oxidoreduction of electron transfer metabolites: 1, 1
- Cofactor and Prosthetic Group Metabolism: 1, 4
- Thiamine metabolism: 1, 1
- UREA CYCLE: 1, 3
- Nucleotides and nucleic acids: 1, 0

Biomass reaction Biomass reaction: 0.000215957 10-Formyltetrahydrofolate + 0.497466 L-Alanine + 0.000215957 S-Adenosyl-L-methionine + 0.286451 L-Arginine + 0.233442 L-Asparagine + 0.233442 L-Aspartate + 52.4155 ATP + 0.00504062 Calcium + 0.00504062 Chloride + 0.000557809 Coenzyme A + 9.68419e-05 Co2+ + 0.129292 CTP + 0.000686609 Cu2+ + 0.0886878 L-Cysteine + 0.0253397 DATP + 0.0261638 DCTP + 0.0261638 DGTP + 0.0253397 DTTP + 0.000215957 Flavin adenine dinucleotide oxidized + 0.00650293 Fe2+ + 0.00756142 Fe3+ + 0.254849 L-Glutamine + 0.254849 L-Glutamate + 0.59329 Glycine + 0.208303 GTP + 47.0666 H2O + 0.0917461 L-Histidine + 0.281354 L-Isoleucine + 0.189029 Potassium + 0.436303 L-Leucine + 0.332324 L-Lysine + 0.148832 L-Methionine + 0.00840103 Magnesium + 0.000215957 5,10-Methylenetetrahydrofolate + 0.000669178 Mn2+ + 9.68419e-05 Menaquinol 8 + 0.00177318 Nicotinamide adenine dinucleotide + 0.000432883 Nicotinamide adenine dinucleotide phosphate + 0.179414 L-Phenylalanine + 0.214074 L-Proline + 0.000215957 Pyridoxal 5'-phosphate + 0.000215957 Riboflavin + 0.208977 L-Serine + 0.004201 Sulfate + 0.000215957 5,6,7,8-Tetrahydrofolate + 0.000215957 Thiamine diphosphate + 0.245675 L-Threonine + 0.0550478 L-Tryptophan + 0.133541 L-Tyrosine + 0.0968419 Undecaprenyl-diphospho-N-acetylmuramoyl-(N-acetylglucosamine)-L-ala-D-glu-meso-2,6-diaminopimeloyl-D-ala-D-ala + 0.139553 UTP + 0.409798 L-Valine + 0.000330231 Zinc => 52.2462 ADP + 52.2462 H+ + 52.242 Phosphate + 0.749462 Diphosphate